Target: Dnajc17
Organism: Rattus norvegicus (translated from human by orthology)
Evidence: text mining, prediction, high-throughput screens or automatic expansion of pathway diagrams; not curated as such by hand
Identifier: A0A8I6A6T8

Text-mined or predicted regulation:
Transcription factors without a cited paper, each regulates transcription of Dnajc17: A0A8I5ZMQ8, Ets1, Foxa1, Hnf4a, Prdm14, Tfap2c [PAZAR, DoRothEA confidence D]; A6IYS9 [HOCOMOCO, ReMap, DoRothEA confidence C]; Pax5, Six5 [ENCODE-proximal]; Zeb1 [ReMap, DoRothEA confidence D]